One subsystem of EMBL GEMs Mycobacterium intermedium DSM 44049, a genome-scale metabolic model of Mycobacterium intermedium DSM 44049: 7 reactions and 8 genes.
The model file names no subsystems; reactions are grouped by the subsystem or pathway that their identifiers have in BiGG, VMH, KEGG or MetaCyc, so a group may be only a fragment of its pathway.

reaction | equation | compartment | EC | gene rule | PMID
Dehydroshikimate dehydratase | 3-Dehydroshikimate → H2O + 3,4-Dihydroxybenzoate | cytosol | 4.2.1.118 | - | -
Protocatechuate 3 4 dioxygenase | O2 + 3,4-Dihydroxybenzoate → 2 H+ + Cis,cis-Butadiene-1,2,4-tricarboxylate | cytosol | 1.13.11.3 | WP_069419599.1 and WP_079219917.1 | -
MUCCY kt | H+ + Cis,cis-Butadiene-1,2,4-tricarboxylate → 4-Carboxymuconolactone | cytosol | 5.5.1.2 | WP_069419598.1 | -
4CMLCL kt | H+ + 4-Carboxymuconolactone → CO2 + 5-Oxo-4,5-dihydrofuran-2-acetate | cytosol | 4.1.1.44 | WP_069418087.1 | -
3-oxoadipate enol-lactone hydrolase | H2O + 5-Oxo-4,5-dihydrofuran-2-acetate → H+ + 3-Oxoadipate | cytosol | 3.1.1.24 | WP_069419645.1 or WP_069420169.1 | -
3-oxoadipate CoA-transferase | Succinyl-CoA + 3-Oxoadipate → 3-Oxoadipyl-CoA + Succinate | cytosol | 2.8.3.6 | - | -
Vanillateoxygen oxidoreductase  demethylating | H+ + NADH + O2 + Vanillate → Formaldehyde + H2O + NAD+ + 3,4-Dihydroxybenzoate | cytosol | 1.14.13.82 | WP_069420371.1 and WP_069421415.1 | -

Genes: WP_069418087.1, WP_069419598.1, WP_069419645.1, WP_069420169.1, WP_069419599.1, WP_079219917.1, WP_069420371.1, WP_069421415.1

Subsystem: Aromatic Compounds Degradation, B Ketoadipate pathway